CTP biosynthesis via de novo pathway in Modestobacter roseus

Class: Pyrimidine metabolism. Proteins placed by automatic annotation (unreviewed entries).

Sub-pathway: UDP from UMP (UMPK route)
Step 1 of 1: UMP kinase (EC 2.7.4.22). Genes: pyrH (JD78_02395, A0A562ISR1)
  UMP + ATP = UDP + ADP [RHEA:24400]

Sub-pathway: CTP from UDP
Step 2 of 2: CTP synthase (glutamine hydrolyzing) (EC 6.3.4.2). Genes: pyrG (JD78_01169, A0A562INR3)
  UTP + L-glutamine + ATP + H2O = CTP + L-glutamate + ADP + phosphate + 2 H(+) [RHEA:26426]
  L-glutamine + H2O = L-glutamate + NH4(+) [RHEA:15889]
  UTP + NH4(+) + ATP = CTP + ADP + phosphate + 2 H(+) [RHEA:16597]
